Organism: Aspergillus homomorphus CBS 101889. Proteins placed by automatic annotation (unreviewed entries).

Sub-pathway: L-homocysteine from S-adenosyl-L-homocysteine
Step 1 of 1: adenosylhomocysteinase (EC 3.13.2.1). Genes: BO97DRAFT_443848 (A0A395HUN4)
  S-adenosyl-L-homocysteine + H2O = L-homocysteine + adenosine [RHEA:21708]

Pathway: L-homocysteine biosynthesis (amino-acid biosynthesis) in Aspergillus homomorphus CBS 101889.
